Pyridoxal phosphate biosynthesis in Chitinolyticbacter meiyuanensis SYBC-H1

Genome GCF_008033135.1 (Betaproteobacteria); 5 of 8 orthologous groups present.

- PdxB, 4-phosphoerythronate dehydrogenase (COG1052; EC 1.1.1.290): FLM21_RS03020 (WP_148714148.1, 330 aa), FLM21_RS12020 (WP_148715791.1, 315 aa)
- dxs, Deoxyxylulose-5-phosphate synthase (COG1154; EC 2.2.1.7): FLM21_RS16165 (WP_187359940.1, 615 aa)
- pdxA, 4-hydroxy-L-threonine phosphate dehydrogenase PdxA (COG1995; EC 1.1.1.262): FLM21_RS18210 (WP_148716931.1, 327 aa)
- pdxJ, Pyridoxine 5'-phosphate synthase PdxJ (COG0854; EC 2.6.99.2): FLM21_RS07605 (WP_148714996.1, 245 aa)
- pdxK, Pyridoxal/pyridoxine/pyridoxamine kinase (COG2240; EC 2.7.1.35): FLM21_RS18005 (WP_148716903.1, 280 aa)
Not found in this genome: pdxH (COG0259), SNZ1 (COG0214), SNZ2 (COG0311)
